# TUFM
Organism: Homo sapiens
Evidence: text mining, prediction, high-throughput screens or automatic expansion of pathway diagrams; not curated as such by hand
Identifier: P49411
Protein name: Elongation factor Tu, mitochondrial

Text-mined or predicted regulation:
- Transcription factors without a cited paper, each regulates transcription of TUFM: CTCF, EGR1, ETS1, TFAP2C [PAZAR, DoRothEA confidence D]; E2F4 [ARACNe-GTEx, PAZAR, DoRothEA confidence D]; GABPA, SP2 [ENCODE-proximal]